# Stat3
Organism: Rattus norvegicus (translated from human by orthology)
Identifier: P52631
Protein name: Signal transducer and activator of transcription 3

Regulation collected from pathway and interaction resources:
Dephosphorylation at Tyr705 by Ptpn2 [SIGNOR; PMID 12138178, 15780598]; Ptprr [SIGNOR; PMID 17360477]; Ptpn11 [SIGNOR; PMID 16611743]; Ptpn1 [SIGNOR; PMID 15821101]; Ptpn9 [SIGNOR; PMID 22394684]
Phosphorylation at Tyr705 by Jak2 [HPRD, KEA, NCI-PID, PhosphoSite, REACH, RLIMS-P, SIGNOR, Sparser, phosphoELM; PMID 10918587, 11294897, 11350938, 11940572, 12244095, 12576423, 12626508, 14551213, 16497976, 17016520, 17389395, 19901323, 8626374, 11429593, 11850821, 15592455, 8272872, 9083098, 9305919, 9566874, 9582023, 10207096, 12529382, 15322111, 18525315, 20798359, 21285325, 22000926, 22268811, 22293089, 22470194, 23084476, 23166634, 23326583, 23406316, 24501689, 25986861, 26188635, 26283544, 26664907, 27279256, 27783096, 28827891, 28884137, 28923114, 28978186, 29147463, 29290793, 29449694, 29464030, 29630659, 30404206, 31871498, 32030510, 32144852, 32731620, 32929154, 33140053, 33277798, 33361763, 33526787, 33795649, 34066153, 34072430, 34542605, 9575217]; Src [BEL-Large-Corpus, HPRD, KEA, NCI-PID, PhosphoSite, REACH, RLIMS-P, SIGNOR, Sparser, phosphoELM; PMID 10918587, 11294897, 11350938, 11940572, 12244095, 12576423, 12626508, 14551213, 16497976, 17016520, 17389395, 19901323, 8626374, 11429593, 11850821, 15037656, 15592455, 8272872, 9083098, 9305919, 9566874, 9582023, 10815799, 11404481, 15212693, 15979846, 22303479, 23350355, 23825704, 23928694, 24743777, 24922077, 25185686, 27472461, 28415760, 28978186, 29036202, 29082496, 29568932, 30717267, 32325185, 9344858, 9484840]; A0A8I6AM23 [HPRD, KEA, NCI-PID, PhosphoSite, REACH, RLIMS-P, SIGNOR, Sparser, phosphoELM; PMID 10918587, 11294897, 11350938, 11940572, 12244095, 12576423, 12626508, 14551213, 16497976, 17016520, 17389395, 19901323, 8626374, 11429593, 11850821, 15592455, 8272872, 9083098, 9305919, 9566874, 9582023, 17595657, 18691551, 19723038, 22268811, 22905257, 22939972, 23218517, 23406316, 24501689, 25185686, 26260587, 29464030, 30143645, 32707998, 32788655, 33277798]; Hck [HPRD, KEA, NCI-PID, PhosphoSite, SIGNOR, phosphoELM; PMID 10918587, 11294897, 11350938, 11940572, 12244095, 12576423, 12626508, 14551213, 16497976, 17016520, 17389395, 19901323, 8626374, 11429593, 11850821, 15592455, 8272872, 9083098, 9305919, 9566874, 9582023, 10815799, 11404481, 9344858, 9484840]; Fgfr3 [HPRD, KEA, PhosphoSite, REACH, SIGNOR, phosphoELM; PMID 10918587, 11294897, 11350938, 11940572, 12244095, 12576423, 12626508, 14551213, 16497976, 17016520, 17389395, 19901323, 8626374, 11429593, 11850821, 15592455, 8272872, 9083098, 9305919, 9566874, 9582023, 29030113]; Fgfr4 [HPRD, KEA, PhosphoSite, SIGNOR, phosphoELM; PMID 10918587, 11294897, 11350938, 11940572, 12244095, 12576423, 12626508, 14551213, 16497976, 17016520, 17389395, 19901323, 8626374, 11429593, 11850821, 15592455, 8272872, 9083098, 9305919, 9566874, 9582023]; Ret [BEL-Large-Corpus, HPRD, KEA, PhosphoSite, REACH, Sparser, phosphoELM; PMID 10918587, 11294897, 11350938, 11429593, 11850821, 11940572, 12244095, 12576423, 12626508, 14551213, 15592455, 8272872, 8626374, 9083098, 9305919, 9566874, 9582023, 12637586, 15212693, 25047660]; Alk [BEL-Large-Corpus, HPRD, KEA, PhosphoSite, phosphoELM; PMID 10918587, 11294897, 11350938, 11429593, 11850821, 11940572, 12244095, 12576423, 12626508, 14551213, 15592455, 8272872, 8626374, 9083098, 9305919, 9566874, 9582023, 15212693]; A6K4V7 [HPRD, KEA, PhosphoSite, phosphoELM; PMID 10918587, 11294897, 11350938, 11940572, 12244095, 12576423, 12626508, 14551213, 16497976, 17016520, 17389395, 19901323, 8626374, 16186805]; Fer [HPRD, PhosphoSite, REACH, SIGNOR, Sparser, dbPTM, phosphoELM; PMID 26247733, 33391524, 12763138, 15592455, 15951569, 16568091, 17389395, 18083107, 18234692, 19534553, 7701321]; A6KM34 [HPRD, PhosphoSite, REACH, SIGNOR, Sparser, dbPTM, phosphoELM; PMID 26247733, 33391524, 12763138, 15592455, 15951569, 16568091, 17389395, 18083107, 18234692, 19534553, 7701321]; Fyn [NCI-PID, PhosphoSite, REACH; PMID 10815799, 11404481, 27023048, 9344858, 9484840]; Ptpn2 [NCI-PID, SIGNOR; PMID 12138178, 12359225, 15780598, 16431927]; Mapk3 [SIGNOR; PMID 14551213, 19723038]; Nek6 [PhosphoSite, REACH, SIGNOR; PMID 32487755, 20595392]; A6HJQ8 [REACH, SIGNOR, Sparser; PMID 17543278, 20685151]; Ntrk1 [PhosphoSite, REACH, Sparser; PMID 20209132, 34066153]; Tnk2 [SIGNOR; PMID 28739485]; Eif2ak2 [SIGNOR; PMID 25360179]; Ptpn1 [SIGNOR; PMID 15821101]; Pkm [SIGNOR; PMID 22306293]; A6JCB2 [REACH, SIGNOR; PMID 15003822]; A0A0G2K100 [REACH, SIGNOR; PMID 25360179]; Abl1 [REACH, SIGNOR; PMID 23383209]; Ptprd [SIGNOR; PMID 19478061]; Ptprg [SIGNOR; PMID 25624455]; A6IGM0 [SIGNOR; PMID 17360477]; A0A8I5ZYM4 [PhosphoSite]; Ephb1 [PhosphoSite]; Mertk [PhosphoSite]; Fgfr1 [PhosphoSite]; Axl [PhosphoSite]
Phosphorylation at Thr714 by Gsk3b [PhosphoSite]; Gsk3a [PhosphoSite]
Dephosphorylation at Ser727 by Ppp1ca [SIGNOR; PMID 19440292]
Phosphorylation at Ser727 by Prkcd [HPRD, KEA, NCI-PID, PhosphoSite, REACH, RLIMS-P, SIGNOR, Sparser, phosphoELM; PMID 10446219, 10521505, 11350938, 12576423, 12763138, 14551213, 18491316, 18669648, 18691976, 19413330, 20058876, 20068231, 9343414, 9872331, 11335711, 15465816, 12361954, 12754505, 12754506, 12754507, 15677447, 16418226, 16951338, 25280942, 27036017, 27458446, 30739581, 7537214, 7678052, 8140422, 8164674, 8272872, 8626374, 8662591, 9880505]; Mtor [NCI-PID, PhosphoSite, REACH, RLIMS-P, SIGNOR, Sparser; PMID 10660304, 12796477, 15522880, 16740698, 18691976, 19997066, 22408571, 23055980, 24423131, 25206479, 26241748, 26573296, 27126953, 27384580, 27521216, 29212252, 29228628, 29588647, 29661831, 30923750, 34543857]; Cdk5 [KEA, PhosphoSite, REACH, RLIMS-P, SIGNOR, Sparser; PMID 12763138, 15096606, 16651438, 16879821, 19156541, 23941877, 25038288, 26198700, 27917404, 28114390, 28640256, 29662014, 31614664, 31910742, 32482054, 32670025, 33098871, 33396266, 34207842, 34814918]; Mapk3 [HPRD, KEA, NCI-PID, PhosphoSite, SIGNOR, Sparser, phosphoELM; PMID 10446219, 10521505, 11350938, 12576423, 12763138, 14551213, 18491316, 18669648, 18691976, 19413330, 20058876, 20068231, 9343414, 9872331, 11335711, 15465816, 11404481, 19723038, 32167126]; Rps6ka5 [HPRD, KEA, PhosphoSite, REACH, SIGNOR, phosphoELM; PMID 10446219, 10521505, 11350938, 12576423, 12763138, 14551213, 18491316, 18669648, 18691976, 19413330, 20058876, 20068231, 9343414, 9872331, 11335711, 15465816, 23216800, 24705157]; Mapk8 [HPRD, KEA, PhosphoSite, REACH, SIGNOR, Sparser, phosphoELM; PMID 10446219, 10521505, 11350938, 12576423, 12763138, 14551213, 18491316, 18669648, 18691976, 19413330, 20058876, 20068231, 9343414, 9872331, 11335711, 15465816, 21702955, 23255093]; Mapk1 [BEL-Large-Corpus, HPRD, KEA, NCI-PID, PhosphoSite, REACH, phosphoELM; PMID 10446219, 10521505, 11350938, 12576423, 12763138, 14551213, 18491316, 18669648, 18691976, 19413330, 20058876, 20068231, 9343414, 9872331, 11335711, 15465816, 11404481, 33809036]; Mapkapk2 [KEA, REACH, Sparser; PMID 10446219, 10521505, 11335711, 11350938, 12576423, 12763138, 14551213, 15465816, 9343414, 9872331, 27458446, 29662014]; Irak1 [HPRD, KEA, PhosphoSite, REACH, SIGNOR, Sparser, phosphoELM; PMID 10446219, 10521505, 11335711, 11350938, 12576423, 12763138, 14551213, 15465816, 9343414, 9872331, 19380824]; Dyrk2 [KEA, dbPTM; PMID 12763138, 15465816, 16219639, 17875724, 18234692, 18599021, 18669648, 18691976, 19413330, 7701321]; Prkce [HPRD, PhosphoSite, REACH, RLIMS-P, SIGNOR, Sparser, phosphoELM; PMID 16418226, 17583567, 19228372, 19567682, 20350291, 21406403, 21480396, 24703937, 27102301, 27679857]; A6JJR8 [HPRD, KEA, NCI-PID, PhosphoSite, REACH, SIGNOR, phosphoELM; PMID 17570479, 10201984, 17502367, 18691976, 33809036]; A0A0G2K100 [NCI-PID, REACH, SIGNOR; PMID 11404481, 25360179, 9343414]; Map3k1 [REACH, RLIMS-P, SIGNOR; PMID 11278353, 17563747, 29605530]; A6IH00 [PhosphoSite, REACH, Sparser; PMID 28356390, 32404352, 32732870]; Cdk1 [KEA, REACH, RLIMS-P, Sparser; PMID 12763138, 16669628, 24743777]; Dyrk1a [KEA, REACH; PMID 12763138, 31454149, 34804119]; Mtor [SIGNOR; PMID 16740698, 18691976]; Mapk14 [SIGNOR; PMID 17502367, 18691976]; D4A5V8 [HPRD, PhosphoSite, SIGNOR, Sparser, phosphoELM; PMID 18691976, 21619876]; Map3k1 [SIGNOR; PMID 17563747]; Eif2ak2 [SIGNOR; PMID 25360179]; Dapk3 [REACH, RLIMS-P, SIGNOR, Sparser; PMID 16219639]; Nek6 [PhosphoSite, SIGNOR; PMID 20595392]; Mapk8 [SIGNOR; PMID 23255093]; Nlk [PhosphoSite, SIGNOR; PMID 17563747]; Mapk9 [SIGNOR; PMID 18691976]; Prkce [SIGNOR; PMID 16418226]; Ppp1ca [SIGNOR; PMID 19440292]; Prkcd [SIGNOR; PMID 16418226]; A6HJQ8 [REACH, SIGNOR, Sparser; PMID 17543278]; Nlkl1 [SIGNOR; PMID 17563747]; Gsk3b [KEA, PhosphoSite; PMID 17570479]; Phyhip [KEA; PMID 12763138]; Dyrk1b [KEA; PMID 12763138]; A0A8I5ZYM4 [PhosphoSite]; Gsk3a [PhosphoSite]; Rps6ka3 [HPRD, PhosphoSite, phosphoELM]